2740518.4 (emmamglass/ProbioticsAndWomensHealth): Limonene and pinene degradation
Organism: Pseudomonas faucium
9 reactions and 25 genes.
The model file names no subsystems; reactions are grouped by the subsystem or pathway that their identifiers have in BiGG, VMH, KEGG or MetaCyc, so a group may be only a fragment of its pathway.
Identifiers like lmoi:VV02_16325 are KEGG genes, often of other species, which seem to stand in for this genome's matching genes.

1. 4-isopropenyl-7-methyloxepan-2-one lactonohydrolase, EC 3.1.1.83
   (4S,7R)-4-Isopropenyl-7-methyl-2-oxo-oxepanone + H2O → (3S)-6-Hydroxy-3-isopropenyl-heptanoate + H+  (cytosol)
   Genes: lmoi:VV02_16325 or brk:CWS35_14895 or lmoi:VV02_08280 or kphy:AOZ06_24390 or rbs:RHODOSMS8_02364

2. cis-2-Methyl-5-isopropylhexa-2,5-dienoyl-CoA hydro-lyase, EC 4.2.1.17
   cis-2-Methyl-5-isopropylhexa-2,5-dienoyl-CoA + H2O ⇌ 3-Hydroxy-2,6-dimethyl-5-methylene-heptanoyl-CoA  (cytosol)
   Genes: ppb:PPUBIRD1_3766 or ppuh:B479_13100 or ppuu:PputUW4_01690 or anx:ACH33_09500 or ppw:PputW619_1841 or pput:L483_07920 or pla:Plav_2899 or ppg:PputGB1_1843 or hpse:HPF_08100 or ppuu:PputUW4_01692

3. trans-2-Methyl-5-isopropylhexa-2,5-dienoyl-CoA hydro-lyase, EC 4.2.1.17
   trans-2-Methyl-5-isopropylhexa-2,5-dienoyl-CoA + H2O ⇌ 3-Hydroxy-2,6-dimethyl-5-methylene-heptanoyl-CoA  (cytosol)
   Genes: ppb:PPUBIRD1_3766 or ppuh:B479_13100 or ppuu:PputUW4_01690 or anx:ACH33_09500 or ppw:PputW619_1841 or pput:L483_07920 or pla:Plav_2899 or ppg:PputGB1_1843 or hpse:HPF_08100 or ppuu:PputUW4_01692

4. Perillyl-alcohol:NAD+ oxidoreductase, EC 1.1.1.144
   Perillyl alcohol + NAD ⇌ Perillaldehyde + NADH + H+  (cytosol)
   Genes: ag:AAC25032

5. Aldehyde:NAD+ oxidoreductase, EC 1.2.1.3
   H2O + NAD + Perillaldehyde ⇌ Perillic acid + NADH + 2 H+  (cytosol)
   Genes: ppu:PP_5258 or palk:PSAKL28_23970 or bxe:Bxe_A0172 or care:LT85_0521 or cnc:CNE_BB1p05400 or rfr:Rfer_1025

6. limonene,NADPH:oxygen oxidoreductase, EC 1.14.13.107
   (+)-Limonene + NADPH + O2 + H+ → Limonene oxide + H2O + NADP  (cytosol)
   Genes: pmob:HG718_00680 or sphm:G432_04655 or nsr:NS506_03939

7. (S)-limonene,NADH:oxygen oxidoreductase, EC 1.14.13.107
   NADH + O2 + H+ + Limonene → (4S)-Limonene-1,2-epoxide + H2O + NAD  (cytosol)
   Genes: pmob:HG718_00680 or sphm:G432_04655 or nsr:NS506_03939

8. Limonene 1,2-Monooxygenase, EC 1.14.13.107
   NADH + O2 + H+ + (+)-Limonene → H2O + NAD + Limonene oxide  (cytosol)
   Genes: pmob:HG718_00680 or sphm:G432_04655 or nsr:NS506_03939

9. (S)-limonene,NADPH:oxygen oxidoreductase, EC 1.14.13.107
   NADPH + O2 + H+ + Limonene → H2O + NADP + (4S)-Limonene-1,2-epoxide  (cytosol)
   Genes: pmob:HG718_00680 or sphm:G432_04655 or nsr:NS506_03939

Genes: lmoi:VV02_16325, brk:CWS35_14895, lmoi:VV02_08280, kphy:AOZ06_24390, rbs:RHODOSMS8_02364, ppb:PPUBIRD1_3766, ppuh:B479_13100, ppuu:PputUW4_01690, anx:ACH33_09500, ppw:PputW619_1841, pput:L483_07920, pla:Plav_2899, ppg:PputGB1_1843, hpse:HPF_08100, ppuu:PputUW4_01692, ag:AAC25032, ppu:PP_5258, palk:PSAKL28_23970, bxe:Bxe_A0172, care:LT85_0521, cnc:CNE_BB1p05400, rfr:Rfer_1025, pmob:HG718_00680, sphm:G432_04655, nsr:NS506_03939